Thiamine biosynthesis in Gallibacterium anatis UMN179

Genome GCF_000209675.1 (Gammaproteobacteria); 5 of 11 orthologous groups present.

- ThiD, Hydroxymethylpyrimidine/phosphomethylpyrimidine kinase (COG0351; EC 2.7.1.49;EC 2.7.4.7): UMN179_RS09120 (WP_013746594.1, 280 aa)
- ThiE, Thiamine monophosphate synthase (COG0352; EC 2.5.1.3): UMN179_RS09115 (WP_013746593.1, 221 aa)
- ThiI, Adenylyl- and sulfurtransferase ThiI (COG0301; EC 2.8.1.4): UMN179_RS00110 (WP_013744846.1, 487 aa)
- ThiL, Thiamine monophosphate kinase (COG0611; EC 2.7.4.16): UMN179_RS00665 (WP_013744956.1, 324 aa)
- ThiM, Hydroxyethylthiazole kinase (COG2145; EC 2.7.1.50): UMN179_RS09125 (WP_013746595.1, 266 aa)
Not found in this genome: ThiC (COG0422), ThiS (COG2104), ThiG (COG2022), ThiH (COG1060), ThiN (COG1564), ThiR (COG1992)
